DTDP-L-rhamnose biosynthesis in Cedecea lapagei

Class: Carbohydrate biosynthesis. Proteins placed by automatic annotation (unreviewed entries).

Member: dTDP-4-dehydrorhamnose 3,5-epimerase (EC 5.1.3.13). Genes: rfbC (NCTC11466_01520, A0A447V063)
  dTDP-4-dehydro-6-deoxy-alpha-D-glucose = dTDP-4-dehydro-beta-L-rhamnose [RHEA:16969]
Member: dTDP-4-dehydrorhamnose reductase (EC 1.1.1.133). Genes: rfbD (NCTC11466_01512, A0A447V0E9)
  dTDP-beta-L-rhamnose + NADP(+) = dTDP-4-dehydro-beta-L-rhamnose + NADPH + H(+) [RHEA:21796]
